Phosphatidylglycerol biosynthesis in Paenibacillus bovis

Class: Phospholipid metabolism. Proteins placed by automatic annotation (unreviewed entries).

Sub-pathway: phosphatidylglycerol from CDP-diacylglycerol
Step 1 of 2: CDP-diacylglycerol--glycerol-3-phosphate 1-phosphatidyltransferase (EC 2.7.8.5). Genes: AR543_11560 (A0A172ZFZ6)
  a CDP-1,2-diacyl-sn-glycerol + sn-glycerol 3-phosphate = a 1,2-diacyl-sn-glycero-3-phospho-(1'-sn-glycero-3'-phosphate) + CMP + H(+) [RHEA:12593]
